Fatty acid elongation in Actinotignum timonense
Subsystem of 1870995.7 (emmamglass/ProbioticsAndWomensHealth), a genome-scale metabolic model of Actinotignum timonense. It holds 8 reactions and 2 genes.
The model file names no subsystems; reactions are grouped by the subsystem or pathway that their identifiers have in BiGG, VMH, KEGG or MetaCyc, so a group may be only a fragment of its pathway.
Gene identifiers with a prefix, such as asg:FB03_09020, appear to be sequence matches in KEGG and can belong to other species.

1. Acetyl-Coa C-Acyltransferase, Putative / 3-Ketoacyl-Coa Thiolase, Putative, EC 2.3.1.16, 2.3.1.9
   Butyryl-CoA + Acetyl-CoA ⇌ 3-Oxohexanoyl-CoA + CoA  (cytosol)
   Genes: asg:FB03_09020

2. Enoyl-Coa Hydratase (C8:0), EC 4.2.1.17, 4.2.1.74
   (S)-Hydroxyoctanoyl-CoA ⇌ (2E)-Octenoyl-CoA + H2O  (cytosol)
   Genes: dex:HWD60_13890

3. Enoyl-Coa Hydratase (C6:0), EC 4.2.1.-, 4.2.1.17, 4.2.1.74
   (S)-Hydroxyhexanoyl-CoA ⇌ H2O + (2E)-Hexenoyl-CoA  (cytosol)
   Genes: dex:HWD60_13890

4. Enoyl-Coa Hydratase (C14:0), EC 4.2.1.17, 4.2.1.74
   (S)-3-Hydroxytetradecanoyl-CoA ⇌ (2E)-Tetradecenoyl-CoA + H2O  (cytosol)
   Genes: dex:HWD60_13890

5. Enoyl-Coa Hydratase (C12:0), EC 4.2.1.17, 4.2.1.74
   (S)-3-Hydroxydodecanoyl-CoA ⇌ (2E)-Dodecenoyl-CoA + H2O  (cytosol)
   Genes: dex:HWD60_13890

6. Enoyl-Coa Hydratase (C10:0), EC 4.2.1.17, 4.2.1.74
   (S)-Hydroxydecanoyl-CoA ⇌ (2E)-Decenoyl-CoA + H2O  (cytosol)
   Genes: dex:HWD60_13890

7. (3S)-3-Hydroxyacyl-CoA hydro-lyase, EC 4.2.1.-, 4.2.1.134, 4.2.1.17
   (S)-3-Hydroxyacyl-CoA ⇌ trans-2-Enoyl-CoA + H2O  (cytosol)
   Genes: dex:HWD60_13890

8. Enoyl-Coa Hydratase (C16:0), EC 4.2.1.17, 4.2.1.74
   (S)-3-Hydroxyhexadecanoyl-CoA ⇌ (2E)-Hexadecenoyl-CoA + H2O  (cytosol)
   Genes: dex:HWD60_13890